Nicotinate and nicotinamide metabolism - Pseudoxanthomonas mexicana
KEGG pathway pmex00760
Organism: Pseudoxanthomonas mexicana (Prokaryotes > Bacteria > other Gammaproteobacteria > Pseudoxanthomonas)
Projected from a reference pathway through KEGG orthologs, so not all of it need apply to this organism.
Class: Metabolism > Metabolism of cofactors and vitamins

NAD biosynthesis, aspartate => quinolinate => NAD (module M00115, complete in this genome)
(1) L-Aspartate => Iminoaspartate. L-Aspartate + Oxygen <=> Iminoaspartate + Hydrogen peroxide (R00481, EC 1.4.3.16). Catalysed by L-aspartate oxidase: H4W19_03920.
(2) Iminoaspartate => Quinolinate. Quinolinate + 2 H2O + Orthophosphate <=> Iminoaspartate + Glycerone phosphate (R04292, EC 2.5.1.72). Catalysed by quinolinate synthase: nadA (H4W19_03925).
(3) Quinolinate => Nicotinate D-ribonucleotide. Nicotinate D-ribonucleotide + Diphosphate + CO2 <=> Quinolinate + 5-Phospho-alpha-D-ribose 1-diphosphate (R03348, EC 2.4.2.19). Catalysed by nicotinate-nucleotide pyrophosphorylase (carboxylating): nadC (H4W19_08445).
(4) Nicotinate D-ribonucleotide <=> Deamino-NAD+. ATP + Nicotinate D-ribonucleotide <=> Diphosphate + Deamino-NAD+ (R03005, EC 2.7.7.1, 2.7.7.18). Catalysed by nicotinate-nucleotide adenylyltransferase: nadD (H4W19_07945); bifunctional NMN adenylyltransferase/nudix hydrolase: H4W19_11120.
(5) Deamino-NAD+ => NAD+. ATP + Deamino-NAD+ + Ammonia <=> AMP + Diphosphate + NAD+ (R00189, EC 6.3.1.5). Catalysed by NAD+ synthase: nadE (H4W19_07300). Alternatively: ATP + Deamino-NAD+ + L-Glutamine + H2O <=> AMP + Diphosphate + NAD+ + L-Glutamate (R00257, EC 6.3.5.1). Catalysed by NAD+ synthase (glutamine-hydrolysing): H4W19_16995.

Further reactions
  Succinate semialdehyde => Succinate. Succinate semialdehyde + NAD+ + H2O <=> Succinate + NADH + H+ (R00713, EC 1.2.1.16). Catalysed by succinate-semialdehyde dehydrogenase / glutarate-semialdehyde dehydrogenase: H4W19_01115.
  Succinate semialdehyde => Succinate. Succinate semialdehyde + NADP+ + H2O <=> Succinate + NADPH + H+ (R00714, EC 1.2.1.16, 1.2.1.79). Catalysed by succinate-semialdehyde dehydrogenase / glutarate-semialdehyde dehydrogenase: H4W19_01115.
  Nicotinate D-ribonucleotide => Nicotinate D-ribonucleoside. Nicotinate D-ribonucleotide + H2O <=> Nicotinate D-ribonucleoside + Orthophosphate (R03346, EC 3.1.3.5). Catalysed by 5'-nucleotidase: H4W19_03275; 5'/3'-nucleotidase: surE (H4W19_00575).
  Deamino-NAD+ => Nicotinate D-ribonucleotide. Deamino-NAD+ + H2O <=> AMP + Nicotinate D-ribonucleotide (R03004, EC 3.6.1.22, 3.6.1.9). Catalysed by NAD+ diphosphatase: nudC (H4W19_11045); nucleoside triphosphate diphosphatase: mazG (H4W19_17350).
  NAD+ => Nicotinamide D-ribonucleotide. NAD+ + H2O <=> AMP + Nicotinamide D-ribonucleotide (R00103, EC 3.6.1.22, 3.6.1.9). Catalysed by NAD+ diphosphatase: nudC; nucleoside triphosphate diphosphatase: mazG.
  Nicotinamide D-ribonucleotide <=> NAD+. ATP + Nicotinamide D-ribonucleotide <=> Diphosphate + NAD+ (R00137, EC 2.7.7.1, 2.7.7.18). Catalysed by nicotinate-nucleotide adenylyltransferase: nadD; bifunctional NMN adenylyltransferase/nudix hydrolase: H4W19_11120.
  NAD+ => NADP+. ATP + NAD+ <=> ADP + NADP+ (R00104, EC 2.7.1.23). Catalysed by NAD+ kinase: H4W19_03265.
  NAD+ => Nicotinamide. NAD+ + Histone N6-acetyl-L-lysine + H2O <=> Nicotinamide + Histone-L-lysine + O-Acetyl-ADP-ribose + H+ (R10633, EC 2.3.1.286). Catalysed by NAD-dependent protein deacetylase/lipoamidase: H4W19_13555.
  NAD+ => Nicotinamide. NAD+ + Protein N6-acetyl-L-lysine + H2O <=> Nicotinamide + Protein lysine + O-Acetyl-ADP-ribose + H+ (R10634, EC 2.3.1.286). Catalysed by NAD-dependent protein deacetylase/lipoamidase: H4W19_13555.
  NAD+ <=> NADP+. NADPH + NAD+ + H+ <=> NADP+ + NADH + H+ (R13176, EC 7.1.1.1). Catalysed by proton-translocating NAD(P)+ transhydrogenase subunit alpha: H4W19_17645, H4W19_17665; proton-translocating NAD(P)+ transhydrogenase subunit beta: H4W19_17675.
  Nicotinamide D-ribonucleotide <=> Nicotinamide. Nicotinamide D-ribonucleotide + Diphosphate <=> Nicotinamide + 5-Phospho-alpha-D-ribose 1-diphosphate (R01271, EC 2.4.2.12). Catalysed by nicotinamide phosphoribosyltransferase: H4W19_11125.
  Nicotinamide D-ribonucleotide => Nicotinate D-ribonucleotide. Nicotinamide D-ribonucleotide + H2O <=> Nicotinate D-ribonucleotide + Ammonia (R02322, EC 3.5.1.42). Catalysed by nicotinamide-nucleotide amidase: H4W19_07370.
  Nicotinamide D-ribonucleotide => Nicotinamide-beta-riboside. Nicotinamide D-ribonucleotide + H2O <=> Nicotinamide-beta-riboside + Orthophosphate (R02323, EC 3.1.3.5). Catalysed by 5'-nucleotidase: H4W19_03275; 5'/3'-nucleotidase: surE.

Modules complete in this genome
  NAD biosynthesis, aspartate => quinolinate => NAD (M00115)
  NAD biosynthesis, tryptophan => quinolinate => NAD (M00912)
